Organism: Corynebacterium liangguodongii. Proteins placed by automatic annotation (unreviewed entries).

Member: coproporphyrinogen III oxidase (coproporphyrin-forming) (EC 1.3.3.15). Genes: C3E79_01335 (A0A2S0WC06)
  coproporphyrinogen III + 3 O2 = coproporphyrin III + 3 H2O2 [RHEA:43436]
Member: coproporphyrin ferrochelatase (EC 4.99.1.9). Genes: cpfC (C3E79_05675, A0A2S0WE31)
  Fe-coproporphyrin III + 2 H(+) = coproporphyrin III + Fe(2+) [RHEA:49572]

Pathway: protoheme biosynthesis (porphyrin-containing compound metabolism) in Corynebacterium liangguodongii.
